Pinene, camphor and geraniol degradation - Ruegeria conchae
KEGG pathway rcon00907
Organism: Ruegeria conchae (Prokaryotes > Bacteria > Alphaproteobacteria > Ruegeria)
The steps and any description are KEGG's general ones. This genome's genes are matched to them by orthology.
Class: Metabolism > Metabolism of terpenoids and polyketides

[Reactions]
- 3-Hydroxy-3-(4-methylpent-3-en-1-yl)glutaryl-CoA => 7-Methyl-3-oxo-6-octenoyl-CoA. 3-Hydroxy-3-(4-methylpent-3-en-1-yl)glutaryl-CoA <=> 7-Methyl-3-oxo-6-octenoyl-CoA + Acetate (R08090, EC 4.1.3.4). Catalysed by hydroxymethylglutaryl-CoA lyase: K3740_12020.
- (2E)-5-Methylhexa-2,4-dienoyl-CoA => 3-Hydroxy-5-methylhex-4-enoyl-CoA. (2E)-5-Methylhexa-2,4-dienoyl-CoA + H2O <=> 3-Hydroxy-5-methylhex-4-enoyl-CoA (R08093, EC 4.2.1.17). Catalysed by 3-hydroxyacyl-CoA dehydrogenase / enoyl-CoA hydratase / 3-hydroxybutyryl-CoA epimerase: K3740_05565.
- 3-Hydroxy-5-methylhex-4-enoyl-CoA => 5-Methyl-3-oxo-4-hexenoyl-CoA. 3-Hydroxy-5-methylhex-4-enoyl-CoA + NAD+ <=> 5-Methyl-3-oxo-4-hexenoyl-CoA + NADH + H+ (R08094, EC 1.1.1.35). Catalysed by 3-hydroxyacyl-CoA dehydrogenase / enoyl-CoA hydratase / 3-hydroxybutyryl-CoA epimerase: K3740_05565.
- cis-2-Methyl-5-isopropylhexa-2,5-dienoyl-CoA => 3-Hydroxy-2,6-dimethyl-5-methylene-heptanoyl-CoA. cis-2-Methyl-5-isopropylhexa-2,5-dienoyl-CoA + H2O <=> 3-Hydroxy-2,6-dimethyl-5-methylene-heptanoyl-CoA (R06411, EC 4.2.1.17). Catalysed by 3-hydroxyacyl-CoA dehydrogenase / enoyl-CoA hydratase / 3-hydroxybutyryl-CoA epimerase: K3740_05565.
- trans-2-Methyl-5-isopropylhexa-2,5-dienoyl-CoA => 3-Hydroxy-2,6-dimethyl-5-methylene-heptanoyl-CoA. trans-2-Methyl-5-isopropylhexa-2,5-dienoyl-CoA + H2O <=> 3-Hydroxy-2,6-dimethyl-5-methylene-heptanoyl-CoA (R06412, EC 4.2.1.17). Catalysed by 3-hydroxyacyl-CoA dehydrogenase / enoyl-CoA hydratase / 3-hydroxybutyryl-CoA epimerase: K3740_05565.
